1,4-dihydroxy-2-naphthoate biosynthesis in Winogradskyella thalassocola

Class: Quinol/quinone metabolism. Proteins placed by automatic annotation (unreviewed entries).

Sub-pathway: 1,4-dihydroxy-2-naphthoate from chorismate
Step 2 of 7: 2-succinyl-5-enolpyruvyl-6-hydroxy-3-cyclohexene-1-carboxylic-acid synthase (EC 2.2.1.9). Genes: menD (SAMN04489796_11130, A0A1G8KK03)
  isochorismate + 2-oxoglutarate + H(+) = 5-enolpyruvoyl-6-hydroxy-2-succinyl-cyclohex-3-ene-1-carboxylate + CO2 [RHEA:25593]
Step 6 of 7: 1,4-dihydroxy-2-naphthoyl-CoA synthase (EC 4.1.3.36). Genes: menB (SAMN04489796_11126, A0A1G8KJQ4)
  2-succinylbenzoyl-CoA + H(+) = 1,4-dihydroxy-2-naphthoyl-CoA + H2O [RHEA:26562]
